Pentose phosphate pathway in Tissierella pigra

Class: Carbohydrate degradation. Proteins placed by automatic annotation (unreviewed entries).

Sub-pathway: D-glyceraldehyde 3-phosphate and beta-D-fructose 6-phosphate from D-ribose 5-phosphate and D-xylulose 5-phosphate (non-oxidative stage)
Step 2 of 3: transaldolase (EC 2.2.1.2). Genes: fsa (FYJ83_01750, A0A6N7XWL4)
  D-sedoheptulose 7-phosphate + D-glyceraldehyde 3-phosphate = D-erythrose 4-phosphate + beta-D-fructose 6-phosphate [RHEA:17053]
